Phosphatidylcholine biosynthesis in Acanthamoeba castellanii str. Neff

Class: Phospholipid metabolism. Proteins placed by automatic annotation (unreviewed entries).

Member: phosphatidylethanolamine N-methyltransferase (EC 2.1.1.17); phosphatidyl-N-methylethanolamine N-methyltransferase (EC 2.1.1.71). Genes: ACA1_091530 (L8GIT0)
  a 1,2-diacyl-sn-glycero-3-phosphoethanolamine + S-adenosyl-L-methionine = a 1,2-diacyl-sn-glycero-3-phospho-N-methylethanolamine + S-adenosyl-L-homocysteine + H(+) [RHEA:11164]
  a 1,2-diacyl-sn-glycero-3-phospho-N-methylethanolamine + S-adenosyl-L-methionine = a 1,2-diacyl-sn-glycero-3-phospho-N,N-dimethylethanolamine + S-adenosyl-L-homocysteine + H(+) [RHEA:32735]
  a 1,2-diacyl-sn-glycero-3-phospho-N,N-dimethylethanolamine + S-adenosyl-L-methionine = a 1,2-diacyl-sn-glycero-3-phosphocholine + S-adenosyl-L-homocysteine + H(+) [RHEA:32739]
Other members. Genes: ACA1_203900 (L8GTJ8)
